Dilated cardiomyopathy - Chionomys nivalis (European snow vole)
KEGG pathway cnl05414
Organism: Chionomys nivalis (European snow vole) (Eukaryotes > Animals > Mammals > Rodents)
Genes are placed on KEGG's reference pathway by orthology. The organism may not use every step.
Only part of this genome's gene assignments is listed here.
Class: Human Diseases > Cardiovascular disease

Dilated cardiomyopathy (DCM) is a heart muscle disease characterised by dilation and impaired contraction of the left or both ventricles that results in progressive heart failure and sudden cardiac death from ventricular arrhythmia. Genetically inherited forms of DCM ("familial" DCM) have been identified in 25-35% of patients presenting with this disease, and the inherited gene defects are an important cause of "familial" DCM. The pathophysiology may be separated into two categories: defects in force generation and defects in force transmission. In cases where an underlying pathology cannot be identified, the patient is diagnosed with an "idiopathic" DCM. Current hypotheses regarding causes of "idiopathic" DCM focus on myocarditis induced by enterovirus and subsequent autoimmune myocardium impairments. Antibodies to the beta1-adrenergic receptor (beta1AR), which are detected in a substantial number of patients with "idiopathic" DCM, may increase the concentration of intracellular cAMP and intracellular Ca2+, a condition often leading to a transient hyper-performance of the heart followed by depressed heart function and heart failure.

Interactions and regulation (reference wiring, genes placed by orthology)
- Lama2/Lama1 binds Dag1.
- Dag1 binds Dag1.
- Dag1 binds Dmd and the complex of Sgcd + Sgcg/Sgcz + Sgce.
- Dmd binds Actb/Actg1/130875114 [ACTB_G1].
- The complex of Itga1 group (Itga1, Itga2, Itga2b, Itga3, Itga4, Itga5, Itga6, Itga7, Itga8, Itga9, Itga10, Itga11, Itgav) + Itgb1 group (Itgb1, Itgb3, Itgb4, Itgb5, Itgb6, Itgb7, Itgb8) binds Actb/Actg1/130875114 [ACTB_G1].
- Sspn binds the complex of Sgcd + Sgcg/Sgcz + Sgce.
- Cav3 binds Nos1.
- Nos1 binds the complex of Snta1 + Dtna + Dmd.
- Adrb1 activates 130881613 [GNAS].
- 130881613 [GNAS] activates Adcy1 group (Adcy1, Adcy2, Adcy3, Adcy4, Adcy5, Adcy6, Adcy7, Adcy8, Adcy9).
- Adcy1 group activates 3',5'-Cyclic AMP.
- 3',5'-Cyclic AMP activates Prkaca/Prkacb.
- Prkaca/Prkacb activates Cacna1c group (Cacna1c, Cacna1d, Cacna1f, Cacna1s, Cacna2d1, Cacna2d2, Cacna2d3, Cacng1, Cacng3, Cacng4, Cacng5, Cacng6, Cacng7) and Ryr2 by phosphorylation.
- Prkaca/Prkacb inhibits Pln by phosphorylation.
- Pln inhibits Atp2a2/Atp2a3/Atp2a1.
- Tnni3 binds Actc1.
- Actc1 binds Tpm3/Tpm4/130871561 [TPM3].

Genes
- Tnf (130862300): tumor necrosis factor superfamily, member 2 [K03156]
- Adrb1 (130879022): adrenergic receptor beta-1 [K04141]
- Prkaca (130863702): protein kinase A [K04345; EC 2.7.11.11]
- Prkacb (130889394): protein kinase A [K04345; EC 2.7.11.11]
- 130881613: guanine nucleotide-binding protein G(s) subunit alpha [K04632]
- Cacna1c (130876870): voltage-dependent calcium channel L type alpha-1C [K04850]
- Cacna1d (130875164): voltage-dependent calcium channel L type alpha-1D [K04851]
- Cacna1f (130868045): voltage-dependent calcium channel L type alpha-1F [K04853]
- Cacna1s (130874212): voltage-dependent calcium channel L type alpha-1S [K04857]
- Cacna2d1 (130866710): voltage-dependent calcium channel alpha-2/delta-1 [K04858]
- Cacna2d2 (130872504): voltage-dependent calcium channel alpha-2/delta-2 [K04859]
- Cacna2d3 (130874681): voltage-dependent calcium channel alpha-2/delta-3 [K04860]
- Cacng1 (130878341): voltage-dependent calcium channel gamma-1 [K04866]
- Cacng3 (130880024): voltage-dependent calcium channel gamma-3 [K04868]
- Cacng4 (130877649): voltage-dependent calcium channel gamma-4 [K04869]
- Cacng5 (130877713): voltage-dependent calcium channel gamma-5 [K04870]
- Cacng6 (130869810): voltage-dependent calcium channel gamma-6 [K04871]
- Cacng7 (130865367): voltage-dependent calcium channel gamma-7 [K04872]
- Ryr2 (130885951): ryanodine receptor 2 [K04962]
- Igf1 (130866422): insulin-like growth factor 1 [K05459]
- Lama2 (130864859): laminin, alpha 1/2 [K05637]
- Lama1 (130867016): laminin, alpha 1/2 [K05637]
- Actb (130871006): actin beta/gamma 1 [K05692]
- 130875114: actin beta/gamma 1 [K05692]
- Actg1 (130877195): actin beta/gamma 1 [K05692]
- Itgb1 (130863484): integrin beta 1 [K05719]
- Slc8a2 (130865379): solute carrier family 8 (sodium/calcium exchanger) [K05849]
- Slc8a1 (130869784): solute carrier family 8 (sodium/calcium exchanger) [K05849]
- Slc8a3 (130882555): solute carrier family 8 (sodium/calcium exchanger) [K05849]
- Pln (130869503): phospholamban [K05852]
- Atp2a2 (130870717): P-type Ca2+ transporter type 2A [K05853; EC 7.2.2.10]
- Atp2a3 (130877297): P-type Ca2+ transporter type 2A [K05853; EC 7.2.2.10]
- Atp2a1 (130879162): P-type Ca2+ transporter type 2A [K05853; EC 7.2.2.10]
- Dag1 (130872928): dystroglycan 1 [K06265]
- Itga2b (130877859): integrin alpha 2B [K06476]
- Itga1 (130887197): integrin alpha 1 [K06480]
- Itga2 (130887443): integrin alpha 2 [K06481]
- Itga3 (130877950): integrin alpha 3 [K06482]
- Itga4 (130864706): integrin alpha 4 [K06483]
- Itga5 (130889072): integrin alpha 5 [K06484]
- Itga6 (130864510): integrin alpha 6 [K06485]
- Itgav (130864431): integrin alpha V [K06487]
- Itgb3 (130878489): integrin beta 3 [K06493]
- Itgb4 (130876962): integrin beta 4 [K06525]
- Itga7 (130866251): integrin alpha 7 [K06583]
- Itga8 (130885730): integrin alpha 8 [K06584]
- Itga9 (130872807): integrin alpha 9 [K06585]
- Itga10 (130889580): integrin alpha 10 [K06586]
- Itga11 (130872513): integrin alpha 11 [K06587]
- Itgb5 (130871796): integrin beta 5 [K06588]
- Itgb6 (130864581): integrin beta 6 [K06589]
- Itgb7 (130888638): integrin beta 7 [K06590]
- Itgb8 (130882629): integrin beta 8 [K06591]
- Des (130866800): desmin [K07610]
- Adcy1 (130875491): adenylate cyclase 1 [K08041; EC 4.6.1.1]
- Adcy2 (130887307): adenylate cyclase 2 [K08042; EC 4.6.1.1]
- Adcy3 (130873203): adenylate cyclase 3 [K08043; EC 4.6.1.1]
- Adcy4 (130885219): adenylate cyclase 4 [K08044; EC 4.6.1.1]
- Adcy5 (130871078): adenylate cyclase 5 [K08045; EC 4.6.1.1]
- Adcy6 (130888520): adenylate cyclase 6 [K08046; EC 4.6.1.1]
- Adcy7 (130863342): adenylate cyclase 7 [K08047; EC 4.6.1.1]
- Adcy8 (130888580): adenylate cyclase 8 [K08048; EC 4.6.1.1]
- Adcy9 (130876878): adenylate cyclase 9 [K08049; EC 4.6.1.1]
- 130871561: tropomyosin 3 [K09290]
- Tpm3 (130890154): tropomyosin 3 [K09290]
- Agt (130863902): angiotensinogen [K09821]
- Myl2 (130871597): myosin regulatory light chain 2 [K10351]
- Dmd (130868014): dystrophin [K10366]
- Tpm4 (130862695): tropomyosin 4 [K10375]
- Tnni3 (130869944): troponin I, cardiac muscle [K12044]
- Actc1 (130881103): actin, alpha cardiac muscle [K12314]
- Sgcd (130877339): delta-sarcoglycan [K12563]
- Sgcg (130885166): gamma-sarcoglycan [K12564]
- Mybpc3 (130881033): myosin-binding protein C, cardiac-type [K12568]
- Emd (130867739): emerin [K12569]
- Lmna (130889753): lamin A/C [K12641]
- Myl3 (130873301): myosin light chain 3 [K12749]
- Cav3 (130880958): caveolin 3 [K12959]
- Nos1 (130871059): nitric-oxide synthase, brain [K13240; EC 1.14.13.39]
- Tgfb1 (130870486): transforming growth factor beta-1 [K13375]
- Tgfb2 (130874758): transforming growth factor beta-2 [K13376]
- Tgfb3 (130882534): transforming growth factor beta-3 [K13377]
- Sspn (130884767): sarcospan [K22194]
- Snta1 (130881857): alpha-syntrophin [K24063]
- Dtna (130886640): dystrobrevin alpha [K26998]
- Sgce (130879440): epsilon-sarcoglycan [K27061]
- Sgcz (130862872): zeta-sarcoglycan [K27062]
